One subsystem of EMBL GEMs Sphingomonas wittichii RW1, a genome-scale metabolic model of Sphingomonas wittichii RW1: 3 reactions and 2 genes.
The model file names no subsystems; reactions are grouped by the subsystem or pathway that their identifiers have in BiGG, VMH, KEGG or MetaCyc, so a group may be only a fragment of its pathway.

- Dihydroneopterin -> Glycolaldehyde + 2 Amino 4 hydroxy 6 hydroxymethyl 7 8 dihydropteridine in the cytosol. Dihydroneopterin aldolase, no gene assigned.
- 4-Aminobenzoate + 2 Amino 4 hydroxy 6 hydroxymethyl 7 8 dihydropteridine -> Dihydropteroate + H2O in the cytosol. Dihydropteroate synthase, encoded by WP_012050751.1.
- Chorismate + Ammonium -> 4-amino-4-deoxychorismate + H2O in the cytosol. PABB (EC 2.6.1.85), encoded by WP_012049755.1.

Genes: WP_012050751.1, WP_012049755.1

Subsystem: Folate biosynthesis